One subsystem of Gut microbiome atlas model msp_1422, a genome-scale metabolic model of unclassified Ruminococcaceae (metagenomic species pangenome msp_1422): 16 reactions.
The model file names no subsystems; reactions are grouped by the subsystem or pathway that their identifiers have in BiGG, VMH, KEGG or MetaCyc, so a group may be only a fragment of its pathway.

- H2O + CMP => Phosphate + H+ + Cytidine in the cytosol. Cytidine-5'-monophosphate phosphohydrolase (EC 3.1.3.5, 3.1.3.5), no gene assigned.
- ATP + NH3 + UTP <=> ADP + Phosphate + CTP + 2 H+ in the cytosol. UTP:ammonia ligase(ADP-forming) (EC 6.3.4.2), no gene assigned.
- H2O + ATP + L-Glutamine + UTP => ADP + Phosphate + L-Glutamate + CTP + 2 H+ in the cytosol. UTP:ammonia ligase(ADP-forming) (EC 6.3.4.2), no gene assigned.
- H2O + 2 ATP + L-Glutamine + H2CO3 => 2 ADP + Phosphate + L-Glutamate + H+ + Carbamoylphosphate in the cytosol. Carbon-dioxide:L-glutamine amido-ligase (ADP-forming, (EC 6.3.5.5), no gene assigned.
- L-Aspartate + Carbamoylphosphate => Phosphate + 2 H+ + N-Carbamoyl-L-aspartate in the cytosol. Carbamoyl-phosphate:L-aspartate carbamoyltransferase (EC 2.1.3.2), no gene assigned.
- H2O + S-Dihydroorotate <=> H+ + N-Carbamoyl-L-aspartate in the cytosol. (S)-Dihydroorotate amidohydrolase (EC 3.5.2.3), no gene assigned.
- H+ + Orotidylic acid <=> CO2 + UMP in the cytosol. Orotidine-5'-phosphate carboxy-lyase (EC 4.1.1.23), no gene assigned.
- ATP + UMP <=> ADP + UDP in the cytosol. ATP:nucleoside-phosphate phosphotransferase (EC 2.7.4.4, 2.7.4.14, 2.7.4.22, 2.7.4.-), no gene assigned.
- H2O + UMP => Phosphate + H+ + Uridine in the cytosol. Uridine 5'-monophosphate phosphohydrolase (EC 3.1.3.5, 3.1.3.5), no gene assigned.
- NADH + H+ + Orotate => NAD + S-Dihydroorotate in the cytosol. (S)-Dihydroorotate:(acceptor) oxidoreductase (EC 1.3.1.14, 1.3.99.11, 1.3.3.2), no gene assigned.
- ATP + dTMP <=> ADP + dTDP in the cytosol. ATP:dTMP phosphotransferase (EC 2.7.4.12, 2.7.4.9), no gene assigned.
- Uracil + PRPP => PPi + UMP in the cytosol. UMP:pyrophosphate phosphoribosyltransferase (EC 2.4.2.9), no gene assigned.
- ATP + dUMP <=> ADP + dUDP in the cytosol. ATP:dTMP phosphotransferase (EC 2.7.4.4, 2.7.4.9), no gene assigned.
- ATP + Deoxyuridine => ADP + dUMP in the cytosol. ATP:deoxyuridine 5'-phosphotransferase (EC 2.7.1.21), no gene assigned.
- H2O + dUMP => Phosphate + H+ + Deoxyuridine in the cytosol. 5'-nucleotidase (dUMP) (EC 3.1.3.5, 3.1.3.5), no gene assigned.
- Phosphate + H+ + Deoxyuridine <=> Uracil + deoxyribose-1-phosphate in the cytosol. deoxyuridine:orthophosphate 2-deoxy-D-ribosyltransferase (EC 2.4.2.1, 2.4.2.4, 2.4.2.23, 2.4.2.2), no gene assigned.

Subsystem: Pyrimidine metabolism